Chorismate biosynthesis in Polynucleobacter aenigmaticus

Class: Metabolic intermediate biosynthesis. Proteins placed by automatic annotation (unreviewed entries).

Sub-pathway: chorismate from D-erythrose 4-phosphate and phosphoenolpyruvate
Step 1 of 7: 3-deoxy-7-phosphoheptulonate synthase (EC 2.5.1.54). Genes: CBI30_00450 (A0A254QB70)
  D-erythrose 4-phosphate + phosphoenolpyruvate + H2O = 7-phospho-2-dehydro-3-deoxy-D-arabino-heptonate + phosphate [RHEA:14717]
Step 2 of 7: 3-dehydroquinate synthase (EC 4.2.3.4). Genes: aroB (CBI30_02340, A0A254Q732)
  7-phospho-2-dehydro-3-deoxy-D-arabino-heptonate = 3-dehydroquinate + phosphate [RHEA:21968]
Step 3 of 7: 3-dehydroquinate dehydratase (EC 4.2.1.10). Genes: aroQ (CBI30_09050, A0A254PV24)
  3-dehydroquinate = 3-dehydroshikimate + H2O [RHEA:21096]
Step 4 of 7: shikimate dehydrogenase (NADP(+)) (EC 1.1.1.25). Genes: aroE (CBI30_09080, A0A254PV40)
  shikimate + NADP(+) = 3-dehydroshikimate + NADPH + H(+) [RHEA:17737]
Step 5 of 7: shikimate kinase (EC 2.7.1.71). Genes: aroK (CBI30_02345, A0A254QAQ3)
  shikimate + ATP = 3-phosphoshikimate + ADP + H(+) [RHEA:13121]
Step 6 of 7: 3-phosphoshikimate 1-carboxyvinyltransferase (EC 2.5.1.19). Genes: aroA (CBI30_04190, A0A254Q5D8)
  3-phosphoshikimate + phosphoenolpyruvate = 5-O-(1-carboxyvinyl)-3-phosphoshikimate + phosphate [RHEA:21256]
Step 7 of 7: chorismate synthase (EC 4.2.3.5). Genes: aroC (CBI30_05060, A0A254PZ40)
  5-O-(1-carboxyvinyl)-3-phosphoshikimate = chorismate + phosphate [RHEA:21020]
